Glutamate metabolism in Calderihabitans maritimus KKC1
Subsystem of EMBL GEMs Calderihabitans maritimus KKC1, a genome-scale metabolic model of Calderihabitans maritimus KKC1. It holds 4 reactions and 9 genes.
The model file names no subsystems; reactions are grouped by the subsystem or pathway that their identifiers have in BiGG, VMH, KEGG or MetaCyc, so a group may be only a fragment of its pathway.

1. Glutamine synthetase (GLNS), EC 6.3.1.2
   ATP + L-Glutamate + Ammonium => ADP + L-Glutamine + H+ + Phosphate  (cytosol)
   Genes: WP_088553404.1 or WP_088553438.1

2. Glutamate synthase  NADH2 (GLUSx), EC 1.4.1.14
   2-Oxoglutarate + L-Glutamine + H+ + Nicotinamide adenine dinucleotide - reduced => 2 L-Glutamate + Nicotinamide adenine dinucleotide  (cytosol)
   Genes: WP_088553439.1 and WP_088553440.1 and WP_088553441.1 and WP_088553442.1 and WP_088553479.1

3. Glutamate dehydrogenase  NAD (GLUDxi), EC 1.4.1.4
   L-Glutamate + H2O + Nicotinamide adenine dinucleotide => 2-Oxoglutarate + H+ + Nicotinamide adenine dinucleotide - reduced + Ammonium  (cytosol)
   Genes: WP_088554257.1

4. Glutamate synthase (NADPH) (GLUSy), EC 1.4.1.13
   2-Oxoglutarate + L-Glutamine + H+ + Nicotinamide adenine dinucleotide phosphate - reduced => 2 L-Glutamate + Nicotinamide adenine dinucleotide phosphate  (cytosol)
   Genes: WP_088553425.1 and WP_088553439.1